Mevalonate pathway in Aspergillus oryzae
Subsystem of panAsp_v2_187_50_1385 (panAsp-GEM), a genome-scale metabolic model of Aspergillus oryzae. It holds 14 reactions and 20 genes.

- H2O + 1-monoglycerides → 0.272 palmitate + 0.0051 hexadecenoate + 0.0304 stearate + 0.1534 oleic acid + 0.5573 linoleate + 0.0404 octadecatrienoic acid + glycerol in the cytoplasm. Acylglycerol lipase (EC 3.1.1.23), no gene assigned.
- H2O + 1-monoglycerides → free fatty acids + glycerol in the cytoplasm. Acylglycerol lipase (EC 3.1.1.23), no gene assigned.
- 2 acetyl-CoA ⇌ acetoacetyl-CoA + CoA in the peroxisome. Acetyl-CoA-acetyltransferase (EC 2.3.1.9), encoded by AO090103000012.
- CoA + (R)-mevalonate + 2 NADP(+) ⇌ (S)-3-hydroxy-3-methylglutaryl-CoA + 2 NADPH in the cytoplasm. HMG-CoA reductase (EC 1.1.1.34), encoded by AO090120000216;AO090120000217 or AO090103000311;AO090103000310;AO090103000308;AO090103000307;AO090103000309.
- CoA + (S)-3-hydroxy-3-methylglutaryl-CoA ⇌ acetoacetyl-CoA + acetyl-CoA in the cytoplasm. Hydroxymethylglutaryl-CoA synthase (EC 2.3.3.10), encoded by AO090010000486;AO090010000487 or AO090003000611;AO090003000610.
- 2 acetyl-CoA ⇌ acetoacetyl-CoA + CoA in the cytoplasm. Acetyl-CoA-acetyltransferase (EC 2.3.1.9), encoded by AO090023000421.
- ATP + (R)-mevalonate → ADP + (R)-5-phosphomevalonate in the cytoplasm. Mevalonate kinase (EC 2.7.1.36), encoded by AO090023000793.
- ATP + (R)-5-phosphomevalonate → ADP + (R)-5-diphosphomevalonate in the cytoplasm. Phosphomevalonate kinase (EC 2.7.4.2), encoded by AO090010000471.
- ATP + (R)-5-diphosphomevalonate → ADP + CO2 + isopentenyl diphosphate + phosphate in the cytoplasm. Diphosphomevalonate decarboxylase (EC 4.1.1.33), encoded by AO090023000862.
- isopentenyl diphosphate ⇌ dimethylallyl diphosphate in the cytoplasm. Isopentenyl-diphosphate delta-isomerase (EC 5.3.3.2), encoded by AO090023000502;AO090023000500;AO090023000391.
- dimethylallyl diphosphate + isopentenyl diphosphate → geranyl diphosphate + diphosphate in the cytoplasm. Farnesyl-pyrophosphate synthetase (EC 2.5.1.1), encoded by AO090102000358.
- geranyl diphosphate + isopentenyl diphosphate → 2-trans,6-trans-farnesyl diphosphate + diphosphate in the cytoplasm. Farnesyl-pyrophosphate synthetase (EC 2.5.1.10), encoded by AO090102000358.
- 2-trans,6-trans-farnesyl diphosphate + isopentenyl diphosphate → geranylgeranyl diphosphate + diphosphate in the cytoplasm. Geranylgeranylpyrophosphate synthetase (EC 2.5.1.29), encoded by AO090012000573 or AO090023000070 or AO090001000269;AO090001000268 or AO090009000093 or AO090038000495;AO090038000494 or AO090120000064;AO090120000063 or AO090701000221;AO090701000222 or AO090113000171;AO090113000170 or AO090012000686;AO090012000685.
- 2-trans,6-trans-farnesyl diphosphate + isopentenyl diphosphate → diphosphate + 2-cis,6-trans,10-trans-geranylgeranyl diphosphate in the cytoplasm. Di-trans,poly-cis-decaprenylcistransferase (EC 2.5.1.31), no gene assigned.